A KEGG organism pathway
Organism: Gluconobacter japonicus (Prokaryotes > Bacteria > Alphaproteobacteria > Gluconobacter)
Derived from the reference map by orthology, which does not show that the pathway is active here.
Only part of this genome's gene assignments is listed here.

[Reactions]
* dTDP-glucose => dTDP-4-oxo-6-deoxy-D-glucose. dTDP-glucose <=> dTDP-4-oxo-6-deoxy-D-glucose + H2O (R06513, EC 4.2.1.46). Catalysed by dTDP-glucose 4,6-dehydratase: rfbB (ACQW08_12530).

The pathway described above: Acarbose and validamycin biosynthesis - Gluconobacter japonicus
KEGG pathway gjo00525
Class: Metabolism > Biosynthesis of other secondary metabolites
